Organism: Malus domestica
Source: MapMan bin assignment (PLAZA 5.0)

Genes assigned to this bin (4):
MD05G1271000, MD06G1214600, MD10G1251600, MD14G1225500

MapMan bin: Vesicle trafficking > Golgi-ER retrograde trafficking > Coat protein I (COPI) coatomer machinery > coat protein complex > subunit alpha
Identifier: 22.2.1.1.1
Parent bin: Vesicle trafficking > Golgi-ER retrograde trafficking > Coat protein I (COPI) coatomer machinery > coat protein complex
